Glycine biosynthesis in Halomonas shengliensis

Class: Amino-acid biosynthesis. Proteins placed by automatic annotation (unreviewed entries).

Sub-pathway: glycine from L-serine
Step 1 of 1: glycine hydroxymethyltransferase (EC 2.1.2.1). Genes: glyA (SAMN04487957_101341, A0A1H0DB29), glyA (SAMN04487957_102359, A0A1H0F997)
  (6R)-5,10-methylene-5,6,7,8-tetrahydrofolate + glycine + H2O = (6S)-5,6,7,8-tetrahydrofolate + L-serine [RHEA:15481]
